Target: Actl6b
Organism: Mus musculus (translated from human by orthology)
Identifier: Q99MR0
Protein name: Actin-like protein 6B

Regulation collected from pathway and interaction resources:
- Signalling regulators without a cited paper, each activates Actl6b: A0A0G2JGW6 [Wang]
- Binding partners, no direction known: Coq9 [HPRD, SPIKE; PMID 16169070]; Ctbp1 [HPRD, Lit-BM-17; PMID 12565893]; Smarca2 [HPRD, SPIKE; PMID 12437990, 17145710]